EMBL GEMs Oceanisphaera profunda SM1222: Methionine Metabolism
Organism: Oceanisphaera profunda SM1222
16 reactions and 13 genes.
The model file names no subsystems; reactions are grouped by the subsystem or pathway that their identifiers have in BiGG, VMH, KEGG or MetaCyc, so a group may be only a fragment of its pathway.

reaction | equation | compartment | EC | gene rule | PMID
HSERTA: Homoserine O trans acetylase | Acetyl-CoA + L-Homoserine <=> Coenzyme A + O Acetyl L homoserine | cytosol | 2.3.1.31 | - | -
AHSERL2: O acetylhomoserine  thiol  lyase | Hydrogen sulfide + O Acetyl L homoserine => Acetate + H+ + L-Homocysteine | cytosol | 2.5.1.49 | WP_087035477.1 | -
METS: Methionine synthase | 5-Methyltetrahydrofolate + L-Homocysteine => H+ + L-Methionine + 5,6,7,8-Tetrahydrofolate | cytosol | 2.1.1.13 | WP_087036699.1 | -
METAT: Methionine adenosyltransferase | ATP + H2O + L-Methionine => S-Adenosyl-L-methionine + Phosphate + Diphosphate | cytosol | 2.5.1.6 | WP_087038249.1 | -
CYTOM: Cytosine 5 methyltransferase | S-Adenosyl-L-methionine + Cytosine <=> S-Adenosyl-L-homocysteine + H+ + 5-Methylcytosine | cytosol | 2.1.1.37 | - | -
AHCYSNS: S-adenosylhomocysteine nucleosidase | S-Adenosyl-L-homocysteine + H2O => Adenine + S-Ribosyl-L-homocysteine | cytosol | 3.2.2.9 | WP_087035331.1 | -
RHCCE: S-ribosylhomocysteine cleavage enzyme | S-Ribosyl-L-homocysteine => 4,5-dihydroxy-2,3-pentanedione + L-Homocysteine | cytosol | 4.4.1.21 | WP_087037034.1 | -
DHPTDCs: 4,5-dihydroxy-2,3-pentanedione cyclization (spontaneous) | 4,5-dihydroxy-2,3-pentanedione => H2O + 4-hydroxy-5-methyl-3(2H)-furanone | cytosol | - | none (spontaneous) | -
METS_1: METS | 5-Methyltetrahydrofolate + L-Homocysteine => L-Methionine + 5,6,7,8-Tetrahydrofolate | cytosol | 2.1.1.13 | WP_087036699.1 | -
METOX1s: Methionine oxidation (spontaneous) | Hydrogen peroxide + L-Methionine => H2O + L-Methionine Sulfoxide | cytosol | - | none (spontaneous) | -
METSOXR1: L-methionine-S-oxide reductase | L-Methionine Sulfoxide + Reduced thioredoxin => H2O + L-Methionine + Oxidized thioredoxin | cytosol | 1.8.4.14 | WP_087038353.1 or (WP_087034972.1 and WP_087038353.1) or (WP_087036513.1 and WP_087038353.1) or (WP_087036637.1 and WP_087038353.1) | -
METOX2s: Methionine oxidation 2 (spontaneous) | Hydrogen peroxide + L-Methionine => H2O + L-methionine-R-sulfoxide | cytosol | - | none (spontaneous) | -
METSOXR2: L-methionine-R-sulfoxide reductase | L-methionine-R-sulfoxide + Reduced thioredoxin => H2O + L-Methionine + Oxidized thioredoxin | cytosol | 1.8.4.14 | WP_087038353.1 or (WP_087034972.1 and WP_087038352.1) or (WP_087036513.1 and WP_087038352.1) or (WP_087036637.1 and WP_087038352.1) | -
HSST: Homoserine O-succinyltransferase | L-Homoserine + Succinyl-CoA => Coenzyme A + O-Succinyl-L-homoserine | cytosol | 2.3.1.46 | WP_087036693.1 | -
SHSL1: O-succinylhomoserine lyase (L-cysteine) | L-Cysteine + O-Succinyl-L-homoserine => L-Cystathionine + H+ + Succinate | cytosol | 2.5.1.48 | WP_087036396.1 | -
CYSTL: Cystathionine b-lyase | L-Cystathionine + H2O => L-Homocysteine + Ammonium + Pyruvate | cytosol | 4.4.1.8 | WP_087038571.1 | -

Genes: WP_087035331.1, WP_087035477.1, WP_087038571.1, WP_087036693.1, WP_087038249.1, WP_087036699.1, WP_087038353.1, WP_087034972.1, WP_087036513.1, WP_087036637.1, WP_087038352.1, WP_087037034.1, WP_087036396.1